# Nitrogen metabolism - Leifsonia sp. PS1209
KEGG pathway leif00910
Organism: Leifsonia sp. PS1209 (Prokaryotes > Bacteria > Actinomycetota > Leifsonia)
Derived from the reference map by orthology, which does not show that the pathway is active here.
Only part of this genome's gene assignments is listed here.
Class: Metabolism > Energy metabolism

The biological process of the nitrogen cycle is a complex interplay among different microorganisms catalyzing different reactions, where nitrogen is found in various oxidation states ranging from +5 in nitrate to -3 in ammonia. The core nitrogen cycle involves four reduction pathways and two oxidation pathways. Nitrogen fixation is the process of reducing atmospheric molecular nitrogen to ammonia, a biologically useful reduced form incorporated into amino acids and other vital compounds. The ability of fixing atmospheric nitrogen by the nitrogenase enzyme complex is present in restricted prokaryotes (diazotrophs). The other reduction pathways are assimilatory nitrate reduction and dissimilatory nitrate reduction both for conversion to ammonia, and denitrification. Denitrification is a respiration in which nitrate or nitrite is reduced as a terminal electron acceptor under low oxygen or anoxic conditions, producing gaseous nitrogen compounds (N2, NO and N2O) to the atmosphere. The two oxidation pathways are nitrification and anaerobic ammonium oxidation (anammox). Nitrification is the oxidation of ammonia (NH3) with oxygen into nitrite followed by the oxidation of nitrite into nitrate. The first step is performed by ammonia-oxidizing microorganisms (e.g., Nitrosomonas and Nitrosococcus) and the second step by nitrite-oxidizing microorganisms (e.g., Nitrobacter). Anammox is a biochemical process of oxidizing ammonium (NH4+) into dinitrogen gas (N2) using nitrite as an electron acceptor. It occurs in the anammoxosome, a membrane bound compartment inside the cytoplasm, of anammox bacteria (e.g., Planctomycetes).

Reactions:
* Ammonia => L-Glutamine. ATP + L-Glutamate + Ammonia <=> ADP + Orthophosphate + L-Glutamine (R00253, EC 6.3.1.2). Catalysed by glutamine synthetase: glnA (HF024_11305), glnA (HF024_11320).
* L-Glutamate <=> Ammonia. L-Glutamate + NADP+ + H2O <=> 2-Oxoglutarate + Ammonia + NADPH + H+ (R00248, EC 1.4.1.13, 1.4.1.4). Catalysed by glutamate dehydrogenase (NADP+): gdhA (HF024_10160); glutamate synthase (NADPH) large chain: gltB (HF024_10610).
* L-Glutamine => L-Glutamate. 2 L-Glutamate + NADP+ <=> L-Glutamine + 2-Oxoglutarate + NADPH + H+ (R00114, EC 1.4.1.13). Catalysed by glutamate synthase (NADPH) large chain: gltB.
* CO2 => HCO3-. HCO3- + H+ <=> CO2 + H2O (R10092, EC 4.2.1.1). Catalysed by carbonic anhydrase: HF024_04355.
